# Protein biosynthesis > mRNA quality control > Exon Junction complex (EJC) > core components > component CASC3

Organism: Triticum turgidum
Source: MapMan bin assignment (PLAZA 5.0)

Genes assigned to this bin (6):
TRITD1Av1G202160, TRITD1Bv1G194140, TRITD3Av1G137840, TRITD3Av1G187220, TRITD3Bv1G124800, TRITD3Bv1G170250

Identifier: 17.3.1.1.4
Parent bin: Protein biosynthesis > mRNA quality control > Exon Junction complex (EJC) > core components
